Biosynthesis of various siderophores - Burkholderia cepacia DDS 7H-2
KEGG pathway bced00975
Organism: Burkholderia cepacia DDS 7H-2 (Prokaryotes > Bacteria > Betaproteobacteria > Burkholderia)
Genes are placed on KEGG's reference pathway by orthology. The organism may not use every step.
Class: Metabolism > Biosynthesis of other secondary metabolites

Aerobactin biosynthesis, lysine => aerobactin (module M00918, partly present):
(1) L-Lysine => N6-Hydroxy-L-lysine. L-Lysine + Oxygen + NADPH + H+ <=> N6-Hydroxy-L-lysine + NADP+ + H2O (R00448, EC 1.14.13.59). Catalysed by lysine N6-hydroxylase: DM42_6412.
(2) N6-Hydroxy-L-lysine => N6-Acetyl-N6-hydroxy-L-lysine. Acetyl-CoA + N6-Hydroxy-L-lysine <=> CoA + N6-Acetyl-N6-hydroxy-L-lysine (R03168, EC 2.3.1.102). Catalysed by acetyl CoA:N6-hydroxylysine acetyl transferase: DM42_48, DM42_52.
(3) N6-Acetyl-N6-hydroxy-L-lysine + Citrate => N2-Citryl-N6-acetyl-N6-hydroxy-L-lysine. Reaction R10090. No gene is listed for this step.
(4) N2-Citryl-N6-acetyl-N6-hydroxy-L-lysine => Aerobactin. Reaction R10091. No gene is listed for this step.
